A6JI31
Organism: Rattus norvegicus (translated from human by orthology)
Evidence: text mining, prediction, high-throughput screens or automatic expansion of pathway diagrams; not curated as such by hand
Identifier: A6JI31

Text-mined or predicted regulation:
1. Transcription factors without a cited paper, each regulates transcription of A6JI31: A0A8I5ZMQ8, Bcl11a, E2f6, Ebf1, Ep300, Mef2a, Mef2c, Nfkb1, Pax5, Rad21, Spi1, Tcf12, Zeb1 [ENCODE-distal]; A6HL66 [ReMap, DoRothEA confidence D]; A6IHU9, E2f4, Foxa1, Prdm14 [PAZAR, DoRothEA confidence D]; Esr1 [ENCODE-proximal]